Polyketide sugar unit biosynthesis - Shewanella japonica
KEGG pathway sja00523
Organism: Shewanella japonica (Prokaryotes > Bacteria > other Gammaproteobacteria > Shewanella)
Derived from the reference map by orthology, which does not show that the pathway is active here.
Class: Metabolism > Metabolism of terpenoids and polyketides

[dTDP-L-Rha biosynthesis, Glc-1P => dTDP-L-Rha (module M00793, complete in this genome)]
1. D-Glucose 1-phosphate => dTDP-glucose. dTTP + D-Glucose 1-phosphate <=> Diphosphate + dTDP-glucose (R02328, EC 2.7.7.24). Catalysed by glucose-1-phosphate thymidylyltransferase: SJ2017_1332.
2. dTDP-glucose => dTDP-4-oxo-6-deoxy-D-glucose. dTDP-glucose <=> dTDP-4-oxo-6-deoxy-D-glucose + H2O (R06513, EC 4.2.1.46). Catalysed by dTDP-glucose 4,6-dehydratase: SJ2017_1331.
3. dTDP-4-oxo-6-deoxy-D-glucose <=> dTDP-4-dehydro-beta-L-rhamnose (R06514, EC 5.1.3.13). Catalysed by dTDP-4-dehydrorhamnose 3,5-epimerase: SJ2017_1352.
4. dTDP-4-dehydro-beta-L-rhamnose => dTDP-L-rhamnose. dTDP-L-rhamnose + NADP+ <=> dTDP-4-dehydro-beta-L-rhamnose + NADPH + H+ (R02777, EC 1.1.1.133). Catalysed by dTDP-4-dehydrorhamnose reductase: SJ2017_1353.

[Compounds on the reference map, across all species]
D-Glucose 1-phosphate; dTDP-4-dehydro-beta-L-rhamnose; dTDP-glucose; dTDP-6-deoxy-beta-L-talose; dTDP-L-rhamnose; dTDP-4-amino-4,6-dideoxy-D-glucose; dTDP-D-glucuronate; dTDP-3,4-dioxo-2,6-dideoxy-D-glucose; dTDP-D-fucose; dTDP-4-dimethylamino-4,6-dideoxy-5-C-methyl-D-allose; dTDP-4-oxo-5-C-methyl-L-rhamnose; dTDP-4-amino-4,6-dideoxy-5-C-methyl-D-allose; dTDP-4-oxo-6-deoxy-D-glucose; dTDP-3-oxo-6-deoxy-D-glucose; dTDP-3-oxo-4,6-dideoxy-D-glucose; dTDP-3-amino-3,4,6-trideoxy-D-glucose; dTDP-D-desosamine; dTDP-6-deoxy-D-allose; dTDP-3-methyl-4-oxo-2,6-dideoxy-L-allose; dTDP-L-mycarose; Maltol; dTDP-L-megosamine; dTDP-L-olivose; dTDP-L-oleandrose; dTDP-4-oxo-2,6-dideoxy-D-glucose; dTDP-3-amino-3,6-dideoxy-D-glucose; dTDP-4-oxo-6-deoxy-D-allose; dTDP-4-oxo-2,6-dideoxy-L-mannose; dTDP-4-oxo-2,6-dideoxy-D-allose; dTDP-D-mycaminose; dTDP-3-amino-2,3,6-trideoxy-4-keto-D-glucose; dTDP-5-dimethyl-L-lyxose; dTDP-3-oxo-2,6-dideoxy-D-glucose; dTDP-2,6-dideoxy-D-kanosamine; dTDP-D-angolosamine; dTDP-4-oxo-2,3,6-trideoxy-D-glucose; dTDP-4-amino-2,3,4,6-tetradeoxy-D-glucose; dTDP-D-forosamine; dTDP-3-methyl-4-oxo-2,6-dideoxy-D-glucose; dTDP-3-amino-3,6-dideoxy-alpha-D-galactopyranose; dTDP-3-dimethylamino-3,6-dideoxy-alpha-D-galactopyranose; dTDP-3-dehydro-6-deoxy-alpha-D-galactopyranose; dTDP-3-acetamido-3,6-dideoxy-alpha-D-galactopyranose; dTDP-alpha-D-fucofuranose; dTDP-3-O-methyl-4-oxo-2,6-dideoxy-L-mannose; dTDP-3-N,N-dimethylamino-2,3,6-trideoxy-4-keto-D-glucose; dTDP-3-N,N-dimethylamino-4-oxo-2,3,6-trideoxy-L-allose; dTDP-4-hydroxyamino-4,6-dideoxy-alpha-D-glucose; dTDP-4-deoxy-4-thio-alpha-D-digitoxose; dTDP-3-O-methyl-beta-L-rhamnose; dTDP-4-oxo-alpha-D-xylose; dTDP-4-oxo-2-deoxy-alpha-D-pentos-2-ene; dTDP-4-oxo-2-deoxy-beta-L-xylose; dTDP-4-amino-2,4-dideoxy-beta-L-xylose; dTDP-4-methylamino-2,4-dideoxy-beta-L-xylose; dTDP-4-ethylamino-3-O-methyl-2,4-dideoxy-L-threo-pentopyranose; dTDP-3-methyl-4-oxo-alpha-D-ribopyranose; dTDP-madurosamine

[Modules complete in this genome]
- dTDP-L-Rha biosynthesis, Glc-1P => dTDP-L-Rha (M00793)

[Related pathways]
- Novobiocin biosynthesis; Amino sugar and nucleotide sugar metabolism; Streptomycin biosynthesis
